DTMP biosynthesis via salvage pathway in Thalassospira alkalitolerans

Class: Pyrimidine metabolism. Proteins placed by automatic annotation (unreviewed entries).

Sub-pathway: dTMP from thymine
Step 1 of 2: thymidine phosphorylase (EC 2.4.2.4); pyrimidine-nucleoside phosphorylase (EC 2.4.2.2). Genes: deoA (TALK_20910, A0A1Y2L6M4)
  thymidine + phosphate = 2-deoxy-alpha-D-ribose 1-phosphate + thymine [RHEA:16037]
